Pathway: Galactose metabolism - Sideroxydans lithotrophicus
KEGG pathway slt00052
Organism: Sideroxydans lithotrophicus (Prokaryotes > Bacteria > Betaproteobacteria > Sideroxydans)
Derived from the reference map by orthology, which does not show that the pathway is active here.
Class: Metabolism > Carbohydrate metabolism

Reactions
  UDP-alpha-D-galactose <=> UDP-glucose. UDP-glucose <=> UDP-alpha-D-galactose (R00291, EC 5.1.3.2). Catalysed by UDP-glucose 4-epimerase: Slit_2888.
  D-Tagatose 6-phosphate <=> D-Tagatose 1,6-bisphosphate. D-Tagatose 6-phosphate + ATP <=> D-Tagatose 1,6-bisphosphate + ADP (R03236, EC 2.7.1.11). Catalysed by ATP-dependent phosphofructokinase / diphosphate-dependent phosphofructokinase: Slit_1358.
  alpha-D-Glucose <=> alpha-D-Glucose 6-phosphate. ATP + alpha-D-Glucose <=> ADP + alpha-D-Glucose 6-phosphate (R01786, EC 2.7.1.2). Catalysed by glucokinase: Slit_0981.
  D-Glucose 1-phosphate <=> UDP-glucose. UTP + D-Glucose 1-phosphate <=> Diphosphate + UDP-glucose (R00289, EC 2.7.7.9). Catalysed by UTP--glucose-1-phosphate uridylyltransferase: Slit_1293.
  D-Glucose 1-phosphate <=> alpha-D-Glucose 6-phosphate (R00959, EC 5.4.2.2). Catalysed by phosphoglucomutase: Slit_1882; phosphomannomutase / phosphoglucomutase: Slit_2101.
